Purine metabolism in Enterobacter quasihormaechei
Subsystem of 2529382.3 (emmamglass/ProbioticsAndWomensHealth), a genome-scale metabolic model of Enterobacter quasihormaechei. It holds 89 reactions and 122 genes.
The model file names no subsystems; reactions are grouped by the subsystem or pathway that their identifiers have in BiGG, VMH, KEGG or MetaCyc, so a group may be only a fragment of its pathway.
The model names genes by KEGG entries, such as nio:NITINOP_1277. These are probably homologs, not this organism's own genes.

- APS + PPi → Sulfate + ATP in the cytosol. Sulfate Adenylyltransferase (EC 2.7.7.4), encoded by nio:NITINOP_1277 or ksc:CD178_02331 or mtea:DK419_27425 or rop:ROP_09870 or mno:Mnod_1799 or enc:ECL_04101 or actp:B6G06_02445 or ecli:ECNIH5_16950 or sno:Snov_3279 or rpe:RPE_1761 or alus:STSP2_00020.
- ATP + APS ⇌ 3-phosphoadenylylsulfate + ADP + H+ in the cytosol. Adenylylsulfate Kinase (EC 2.7.1.25), encoded by nio:NITINOP_1277 or ksc:CD178_02331 or rop:ROP_09870 or echg:FY206_19540 or sno:Snov_3279 or rpe:RPE_1761 or alus:STSP2_00020.
- 2',3'-Cyclic GMP + H2O ⇌ Gp + H+ in the cytosol. 2',3'-Cyclic GMP 3'-nucleotidohydrolase (EC 3.1.4.16), encoded by nmk:CHR53_23625 or hao:PCC7418_0077 or ecli:ECNIH5_02455.
- H2O + Gp → Guanosine + Phosphate in the cytosol. 3'-nucleotidase (GMP) (EC 3.1.3.6), encoded by nmk:CHR53_23625 or hao:PCC7418_0077 or ecli:ECNIH5_02455.
- GMP + H2O ⇌ Phosphate + Guanosine in the cytosol. 5'-AMP nucleotidase (EC 3.1.3.5), encoded by nmk:CHR53_23625 or ecli:ECNIH5_05275 or ecle:ECNIH2_04070 or hao:PCC7418_0077 or eclz:LI64_20055 or bih:BIP78_1623 or eclz:LI64_16735.
- H2O + Guanosine ⇌ Guanine + beta-D-Ribofuranose in the cytosol. Guanosine ribohydrolase (EC 3.2.2.1), encoded by tbi:Tbis_2587.
- PRPP + Guanine → PPi + H+ + GMP in the cytosol. Diphosphate 5-Phospho-Alpha-D-Ribosyltransferase (EC 2.4.2.22, 2.4.2.7, 2.4.2.8), encoded by ebg:FAI37_02790 or ahk:NCTC10172_01117 or enc:ECL_01068 or enc:ECL_01240 or syf:Synpcc7942_2454.
- ATP + Guanosine ⇌ ADP + H+ + GMP in the cytosol. ATP:guanosine 5'-phosphotransferase (EC 2.7.1.73), encoded by eau:DI57_13430.
- NADPH + 2 H+ + GMP → NADP + NH3 + IMP in the cytosol. Inosine-5'-Phosphate:Nadp+ Oxidoreductase (Aminating) (EC 1.6.6.8, 1.7.1.7), encoded by ecli:ECNIH5_03735.
- GTP + L-Aspartate + IMP → Phosphate + GDP + Adenylosuccinate + 2 H+ in the cytosol. ADENYLOSUCCINATE-SYNTHASE-RXN (EC 6.3.4.4), encoded by enc:ECL_00575.
- Adenylosuccinate ⇌ AMP + Fumarate in the cytosol. 6-N-(1,2-dicarboxyethyl)AMP AMP-lyase (EC 4.3.2.2), encoded by psts:E05_36400 or eclz:LI64_08795.
- SAICAR ⇌ Fumarate + AICAR in the cytosol. 6-N-(1,2-Dicarboxyethyl)Amp Amp-Lyase (EC 4.3.2.2), encoded by psts:E05_36400 or eclz:LI64_08795.
- 10-Formyltetrahydrofolate + AICAR ⇌ FAICAR + Tetrahydrofolate in the cytosol. 10-Formyltetrahydrofolate:5'-phosphoribosyl-5-amino-4- (EC 2.1.2.3), encoded by ebg:FAI37_05440.
- 10-Formyltetrahydrofolate + GAR ⇌ H+ + Tetrahydrofolate + N-Formyl-GAR in the cytosol. Phosphoribosylglycinamide Formyltransferase (EC 2.1.2.2), encoded by exf:BFV63_13245 or ecle:ECNIH2_16725.
- N-Formyl-GAR + H2O + ATP + L-Glutamine → 5'-Phosphoribosylformylglycinamidine + ADP + Phosphate + L-Glutamate + H+ in the cytosol. Phosphoribosylformylglycinamidine Synthase (EC 6.3.5.3), encoded by eau:DI57_02610 or hco:LOKO_01542.
- ATP + 5'-Phosphoribosylformylglycinamidine ⇌ ADP + Phosphate + H+ + AIR in the cytosol. Phosphoribosylformylglycinamidine Cyclo-Ligase (EC 6.3.3.1), encoded by ecle:ECNIH2_16720.
- AIR + ATP + H2CO3 → 5-phosphoribosyl-5-carboxyaminoimidazole + ADP + Phosphate + 2 H+ in the cytosol. 5-Amino-1-(5-Phospho-D-Ribosyl)Imidazole:Carbon-Dioxide Ligase (Adp-Forming) (EC 6.3.4.18), encoded by eclx:LI66_05270.
- FAICAR → H2O + IMP in the cytosol. IMP 1,2-hydrolase (decyclizing) (EC 2.1.2.3, 3.5.4.10), encoded by ebg:FAI37_05440.
- H2O + IMP ⇌ Inosine + Phosphate in the cytosol. 5'-AMP nucleotidase (EC 3.1.3.5, 3.1.3.99), encoded by nmk:CHR53_23625 or ecli:ECNIH5_05275 or ecle:ECNIH2_04070 or hao:PCC7418_0077 or eclz:LI64_20055 or bih:BIP78_1623 or eclz:LI64_16735.
- H2O + Inosine ⇌ HYXN + beta-D-Ribofuranose in the cytosol. Inosinase (EC 3.2.2.1, 3.2.2.2), encoded by tbi:Tbis_2587.
- PRPP + HYXN → PPi + H+ + IMP in the cytosol. Hypoxanthine Phosphoribosyltransferase (EC 2.4.2.8), encoded by ebg:FAI37_02790 or ahk:NCTC10172_01117.
- H2O + NAD + IMP ⇌ NADH + H+ + XMP in the cytosol. IMP dehydrogenase (EC 1.1.1.205), encoded by cbla:CBLAS_0458 or ecle:ECNIH2_16805.
- XMP + H2O → Xanthosine + Phosphate in the cytosol. Xanthosine 5'-Phosphate Phosphohydrolase (EC 3.1.3.5), encoded by nmk:CHR53_23625 or ecli:ECNIH5_05275 or ecle:ECNIH2_04070 or hao:PCC7418_0077 or eclz:LI64_20055 or bih:BIP78_1623 or eclz:LI64_16735.
- H2O + Xanthosine ⇌ XAN + D-Ribose in the cytosol. RXN0-363 (EC 3.2.2.1, 3.2.2.8), encoded by tbi:Tbis_2587.
- PRPP + XAN → PPi + H+ + XMP in the cytosol. Xmp:Pyrophosphate Phosphoribosyltransferase (EC 2.4.2.22, 2.4.2.8), encoded by ebg:FAI37_02790 or ahk:NCTC10172_01117 or enc:ECL_01068.
- ATP + NH3 + XMP → PPi + AMP + 3 H+ + GMP in the cytosol. Gmp Synthetase (EC 6.3.4.1, 6.3.5.2), encoded by ecle:ECNIH2_16800.
- ATP + H+ + GMP ⇌ ADP + GDP in the cytosol. Guanylate Kinase (EC 2.7.4.8), encoded by ecle:ECNIH2_01185.
- H2O + ATP + L-Glutamine + XMP → PPi + AMP + L-Glutamate + 3 H+ + GMP in the cytosol. GMP synthase (EC 6.3.5.2), encoded by ecle:ECNIH2_16800.
- XAN + Ribose 1-phosphate → Phosphate + Xanthosine in the cytosol. Xanthosine:Orthophosphate Ribosyltransferase (EC 2.4.2.-, 2.4.2.1), encoded by apv:Apar_0977 or ecle:ECNIH2_05615 or ecle:ECNIH2_04125.
- H2O + NAD + XAN ⇌ Urate + NADH + H+ in the cytosol. xanthine:NAD+ oxidoreductase (EC 1.1.1.204, 1.17.1.4), no gene assigned.
- Urate + NADH + O2 + H+ → 5-Hydroxyisourate + H2O + NAD in the cytosol. Urate,Nadh:Oxygen Oxidoreductase (5-Hydroxyisourate Forming) (EC 1.14.13.113), encoded by kgy:EHF36_08190.
- H2O + 5-Hydroxyisourate ⇌ 5-Hydroxy-2-oxo-4-ureido-2,5-dihydro-1H-imidazole-5-carboxylate + H+ in the cytosol. Hydroxyisourate Hydrolase (EC 3.5.2.17), encoded by eclz:LI64_00470.
- ATP + Inosine ⇌ ADP + H+ + IMP in the cytosol. Inosine Kinase (EC 2.7.1.73), encoded by eau:DI57_13430.
- HYXN + Ribose 1-phosphate → Phosphate + Inosine in the cytosol. Inosine:Phosphate Alpha-D-Ribosyltransferase (EC 2.4.2.1, 2.4.2.15), encoded by apv:Apar_0977 or ecle:ECNIH2_05615 or ecle:ECNIH2_04125.
- H2O + H+ + Adenosine ⇌ NH3 + Inosine in the cytosol. Adenosine Deaminase (EC 3.5.4.4), encoded by ecle:ECNIH2_10340.
- HYXN + deoxyribose-1-phosphate → Phosphate + Deoxyinosine in the cytosol. Deoxyinosine:orthophosphate ribosyltransferase (EC 2.4.2.1, 2.4.2.4), encoded by apv:Apar_0977 or ecle:ECNIH2_04125.
- H2O + H+ + Deoxyadenosine ⇌ Deoxyinosine + NH3 in the cytosol. Deoxyadenosine Aminohydrolase (EC 3.5.4.4), encoded by ecle:ECNIH2_10340.
- H2O + H+ + Adenine ⇌ NH3 + HYXN in the cytosol. Adenine aminohydrolase (EC 3.5.4.2), encoded by acin:CBP34_04590.
- H2O + Adenosine ⇌ Adenine + beta-D-Ribofuranose in the cytosol. N-Ribosyladenine Ribohydrolase (EC 3.2.2.1, 3.2.2.7), encoded by tbi:Tbis_2587.
- H2O + AMP ⇌ alpha-D-Ribose 5-phosphate + Adenine in the cytosol. Amp Phosphoribohydrolase (EC 3.2.2.4), encoded by eclo:ENC_41600 or ecle:ECNIH2_18330.
- PRPP + Adenine → PPi + AMP + H+ in the cytosol. ADENPRIBOSYLTRAN-RXN (EC 2.4.2.7, 2.4.2.8), encoded by ebg:FAI37_02790 or ahk:NCTC10172_01117 or enc:ECL_01240 or syf:Synpcc7942_2454.
- Phosphate + Adenosine ⇌ Adenine + Ribose 1-phosphate in the cytosol. Purine Nucleoside Phosphorylase (EC 2.4.2.1), encoded by apv:Apar_0977 or ecle:ECNIH2_05615 or ecle:ECNIH2_04125.
- Adenine + deoxyribose-1-phosphate → Phosphate + Deoxyadenosine in the cytosol. Deoxyadenosine:orthophosphate ribosyltransferase (EC 2.4.2.1), encoded by apv:Apar_0977 or ecle:ECNIH2_04125.
- Guanine + Ribose 1-phosphate → Phosphate + Guanosine in the cytosol. Purine Nucleoside Phosphorylase (EC 2.4.2.1, 2.4.2.15), encoded by apv:Apar_0977 or ecle:ECNIH2_05615 or ecle:ECNIH2_04125.
- deoxyribose-1-phosphate + Guanine → Phosphate + Deoxyguanosine in the cytosol. Deoxyguanosine:orthophosphate ribosyltransferase (EC 2.4.2.1, 2.4.2.4), encoded by apv:Apar_0977 or ecle:ECNIH2_04125.
- H2O + dGTP ⇌ Deoxyguanosine + H+ + Triphosphate in the cytosol. dGTP triphosphohydrolase (EC 3.1.5.1), encoded by ecan:CWI88_08995 or ecly:LI62_04550.
- 2',3'-Cyclic AMP + H2O ⇌ 3'-AMP + H+ in the cytosol. 2',3'-Cyclic AMP 3'-nucleotidohydrolase (EC 3.1.4.16), encoded by nmk:CHR53_23625 or hao:PCC7418_0077 or ecli:ECNIH5_02455.
- H2O + 3'-AMP → Phosphate + Adenosine in the cytosol. 3'-Adenosine monophosphate phosphohydrolase (EC 3.1.3.6), encoded by nmk:CHR53_23625 or hao:PCC7418_0077 or ecli:ECNIH5_02455.
- H2O + AMP → Adenosine + Phosphate in the cytosol. 5'-Nucleotidase (EC 3.1.3.5), encoded by nmk:CHR53_23625 or ecli:ECNIH5_05275 or ecle:ECNIH2_04070 or hao:PCC7418_0077 or eclz:LI64_20055 or bih:BIP78_1623 or eclz:LI64_16735.
- dAMP + H2O → Deoxyadenosine + Phosphate in the cytosol. 2'-Deoxyadenosine 5'-monophosphate phosphohydrolase (EC 3.1.3.5), encoded by nmk:CHR53_23625 or ecli:ECNIH5_05275 or ecle:ECNIH2_04070 or hao:PCC7418_0077 or eclz:LI64_20055 or echg:FY206_17175 or bih:BIP78_1623 or eclz:LI64_16735.
- ATP + GTP ⇌ AMP + 2 H+ + Guanosine 5'-triphosphate,3'-diphosphate in the cytosol. Gtp Diphosphokinase (EC 2.7.6.5), encoded by ecli:ECNIH5_00745 or lai:LAC30SC_07970 or ecle:ECNIH2_18270.
- Guanosine 5'-triphosphate,3'-diphosphate + H2O → Guanosine 3',5'-bis(diphosphate) + Phosphate + H+ in the cytosol. Guanosine-5'-Triphosphate,3'-Diphosphate Pyrophosphatase (EC 3.6.1.11, 3.6.1.40), encoded by eclz:LI64_00880 or ecle:ECNIH2_16735 or cthi:THC_1650 or tid:Thein_0147.
- H2O + Guanosine 3',5'-bis(diphosphate) → PPi + GDP in the cytosol. Guanosine-3',5'-bis(diphosphate) 3'-pyrophosphohydrolase (EC 3.1.7.2), encoded by ecli:ECNIH5_00745.
- H2O + ATP → ADP + Phosphate + H+ in the cytosol. 3.6.4.9-RXN (EC 3.6.1.15, 3.6.1.3, 3.6.1.5), encoded by opr:Ocepr_0567 or cmq:B840_02390 or gps:C427_1952 or eclx:LI66_05200 or saf:SULAZ_1426 or glo:Glov_2923 or ecle:ECNIH2_18265 or egv:EGCR1_09505 or gms:SOIL9_02260 or tbh:Tbon_13210 or nwr:E3U44_12035.
- ADP + 2 H+ + Carbamoylphosphate → ATP + CO2 + NH3 in the cytosol. ATP:carbamate phosphotransferase (EC 2.7.2.2), encoded by ebg:FAI37_11850 or ebg:FAI37_04055.
- IDP + ATP ⇌ ITP + ADP in the cytosol. ATP:IDP phosphotransferase (EC 2.7.4.6), encoded by enc:ECL_03860.
- H2O + ITP → PPi + 2 H+ + IMP in the cytosol. Inosine 5'-triphosphate pyrophosphohydrolase (EC 3.6.1.-, 3.6.1.19, 3.6.1.8), encoded by cst:CLOST_0588 or ecle:ECNIH2_19100 or ecle:ECNIH2_18265.
- →. ATP:ADP phosphatransferase, encoded by enc:ECL_03860. Closed in the default model.
- ATP + GDP ⇌ ADP + GTP in the cytosol. Gdp Phosphotransferase (EC 2.7.4.6), encoded by enc:ECL_03860.
- dIDP + ATP ⇌ dITP + ADP in the cytosol. Atp:Didp Phosphotransferase (EC 2.7.4.6), encoded by enc:ECL_03860.
- H2O + dITP → dIMP + PPi + 2 H+ in the cytosol. 2'-Deoxyinosine-5'-triphosphate pyrophosphohydrolase (EC 3.6.1.-, 3.6.1.19), encoded by cst:CLOST_0588 or ecle:ECNIH2_19100.
- ATP → cAMP + PPi + H+ in the cytosol. Adenylate Cyclase, Nucleus (EC 4.6.1.1), encoded by arp:NIES39_E02730 or pagh:NIES204_15060 or abac:LuPra_00042 or bof:FQV39_14950 or fri:FraEuI1c_6737 or len:LEP3755_15650 or len:LEP3755_10520 or lpn:lpg1490 or rhl:LPU83_pLPU83d0820 or aba:Acid345_2395 or moc:BB934_40155 or rga:RGR602_PC00371 or bof:FQV39_14960 or rua:D1823_15400 or ter:Tery_3412 or eclx:LI66_00925 or oac:Oscil6304_5106 or pser:ABRG53_0221 or hau:Haur_2161 or lep:Lepto7376_4199 or rhi:NGR_b06050.
- H2O + cAMP → AMP + H+ in the cytosol. Adenosine 3',5'-Phosphate 5'-Nucleotidohydrolase, Nucleus (EC 3.1.4.17, 3.1.4.53), encoded by eio:H9L01_08020 or eclx:LI66_19280.
- GTP → cGMP + PPi + H+ in the cytosol. Guanylate Cyclase, Nucleus (EC 4.6.1.1, 4.6.1.2), encoded by arp:NIES39_E02730 or pagh:NIES204_15060 or abac:LuPra_00042 or bof:FQV39_14950 or fri:FraEuI1c_6737 or len:LEP3755_15650 or len:LEP3755_10520 or lpn:lpg1490 or rhl:LPU83_pLPU83d0820 or aba:Acid345_2395 or moc:BB934_40155 or rga:RGR602_PC00371 or bof:FQV39_14960 or rua:D1823_15400 or ter:Tery_3412 or eclx:LI66_00925 or oac:Oscil6304_5106 or pser:ABRG53_0221 or hau:Haur_2161 or lep:Lepto7376_4199 or rhi:NGR_b06050.
- XTP + H2O → PPi + 2 H+ + XMP in the cytosol. XTP pyrophosphohydrolase (EC 3.6.1.-, 3.6.1.19, 3.6.1.66), encoded by cst:CLOST_0588 or ecle:ECNIH2_19100.
- H2O + GTP → PPi + 2 H+ + GMP in the cytosol. GTP diphosphohydrolase (diphosphate-forming) (EC 3.6.1.19, 3.6.1.8), encoded by cst:CLOST_0588 or ecle:ECNIH2_19100 or ecle:ECNIH2_18265.
- 5'-Phosphoribosyl-4-carboxy-5-aminoimidazole → 5-phosphoribosyl-5-carboxyaminoimidazole + H+ in the cytosol. 5-carboxyamino-1-(5-phospho-D-ribosyl)imidazole carboxymutase (EC 5.4.99.18), encoded by ecln:ECNIH4_17225.
- GDP + trdrd ⇌ H2O + dGDP + trdox in the cytosol. 2'-Deoxyguanosine 5'-diphosphate:oxidized-thioredoxin (EC 1.17.4.1), encoded by ecly:LI62_18925 or ecli:ECNIH5_16555 or jpo:G7058_09485 or mthn:4412656_03530 or ecli:ECNIH5_14770 or eclz:LI64_14610.
- dGDP + ATP ⇌ dGTP + ADP in the cytosol. Dgdp Phosphotransferase (EC 2.7.4.6), encoded by enc:ECL_03860.
- H2O + dGTP → PPi + 2 H+ + dGMP in the cytosol. 2'-Deoxyguanosine 5'-triphosphate diphosphohydrolase (EC 3.6.1.-, 3.6.1.19), encoded by cst:CLOST_0588 or ecle:ECNIH2_19100.
- dGMP + H2O → Deoxyguanosine + Phosphate in the cytosol. 2'-Deoxyguanosine 5'-monophosphate phosphohydrolase (EC 3.1.3.5), encoded by nmk:CHR53_23625 or ecli:ECNIH5_05275 or ecle:ECNIH2_04070 or hao:PCC7418_0077 or eclz:LI64_20055 or echg:FY206_17175 or bih:BIP78_1623 or eclz:LI64_16735.
- ATP + H+ + dGMP ⇌ ADP + dGDP in the cytosol. Dgmp Phosphotransferase (EC 2.7.4.12, 2.7.4.8), encoded by ecle:ECNIH2_01185.
- Phosphoenolpyruvate + H+ + dGDP ⇌ Pyruvate + dGTP in the cytosol. dATP:pyruvate O2-phosphotransferase (EC 2.7.1.40), encoded by ebg:FAI37_15545 or eclx:LI66_09395.
- GDP + Phosphoenolpyruvate + H+ ⇌ Pyruvate + GTP in the cytosol. GTP:pyruvate 2-O-phosphotransferase (EC 2.7.1.40), encoded by ebg:FAI37_15545 or eclx:LI66_09395.
- Phosphoenolpyruvate + H+ + dADP ⇌ Pyruvate + dATP in the cytosol. dATP:pyruvate 2-O-phosphotransferase (EC 2.7.1.40), encoded by ebg:FAI37_15545 or eclx:LI66_09395.
- dADP + ATP ⇌ dATP + ADP in the cytosol. Dadp Phosphotransferase (EC 2.7.4.6), encoded by enc:ECL_03860.
- ADP + trdrd ⇌ H2O + dADP + trdox in the cytosol. 2'-Deoxyadenosine 5'-diphosphate:oxidized-thioredoxin (EC 1.17.4.1), encoded by ecly:LI62_18925 or ecli:ECNIH5_16555 or jpo:G7058_09485 or mthn:4412656_03530 or ecli:ECNIH5_14770 or eclz:LI64_14610.
- ATP + H+ + dAMP ⇌ ADP + dADP in the cytosol. Atp:Damp Phosphotransferase (EC 2.7.4.11, 2.7.4.3), encoded by enc:ECL_01245.
- H2O + L-Glutamine + PRPP → 5-Phosphoribosylamine + PPi + L-Glutamate + H+ in the cytosol. Glutamine Ribosylpyrophosphate 5-Phosphate Amidotransferase (EC 2.4.2.14), encoded by mol:YLM1_0968 or ecli:ECNIH5_15100.
- ATP + Glycine + 5-Phosphoribosylamine → GAR + ADP + Phosphate + H+ in the cytosol. Phosphoribosylglycinamide Synthetase (EC 6.3.4.13), encoded by ebg:FAI37_05445.
- ADPribose + H2O → AMP + 2 H+ + ribose-5-phosphate in the cytosol. Adp-Ribose Pyrophosphatase (EC 3.6.1.-, 3.6.1.13, 3.6.1.21), encoded by rle:RL1593 or ret:RHE_CH01485 or ecle:ECNIH2_21685 or eclo:ENC_32780.
- ATP + AMP + H+ ⇌ 2 ADP in the cytosol. Adenylokinase (EC 2.7.4.3), encoded by enc:ECL_01245.
- H2O + ATP → PPi + AMP + 2 H+ in the cytosol. ATP Pyrophosphatase (EC 3.6.1.8), encoded by ecle:ECNIH2_18265.
- ATP + APS → Sulfate + H+ + AppppA in the cytosol. APS:ATP adenylyltransferase (EC 2.7.7.53), encoded by mets:DK389_12320.
- AppppA + H2O ⇌ 2 ADP in the cytosol. Bis(5'-Nucleosyl)-Tetraphosphatase (Symmetrical) (EC 3.6.1.41), encoded by ecli:ECNIH5_03475 or pia:PI2015_2613.
- H2O + AppppA ⇌ ATP + AMP + H+ in the cytosol. P1,P4-Bis(5'-Adenosyl)-Tetraphosphate Adenylohydrolase (EC 3.6.1.17, 3.6.1.61), encoded by mhd:Marky_0630.
- ATP + ADP → Phosphate + H+ + AppppA in the cytosol. ADP:ATP adenylyltransferase (EC 2.7.7.53), encoded by mets:DK389_12320.
- ATP + L-Aspartate + 5'-Phosphoribosyl-4-carboxy-5-aminoimidazole → ADP + Phosphate + 2 H+ + SAICAR in the cytosol. Phosphoribosylaminoimidazole-Succinocarboxamide Synthetase (EC 6.3.2.6), encoded by ecle:ECNIH2_16640.
- 5-Amino-4-imidazolecarboxyamide + PRPP → AICAR + PPi + H+ in the cytosol. 1-(5'-Phosphoribosyl)-5-Amino-4-Imidazolecarboxamide:Pyrophosphate Phosphoribosyltransferase (EC 2.4.2.7), encoded by enc:ECL_01240 or syf:Synpcc7942_2454.